Pathway: Other glycan degradation - Dickeya dianthicola
KEGG pathway ddq00511
Organism: Dickeya dianthicola (Prokaryotes > Bacteria > Enterobacteria > Dickeya)
Genes are placed on KEGG's reference pathway by orthology. The organism may not use every step.
Class: Metabolism > Glycan biosynthesis and metabolism

Genes
DDI_1200: beta-galactosidase [K01190; EC 3.2.1.23]
